L-lysine degradation via saccharopine pathway in Ruegeria arenilitoris

Class: Amino-acid degradation. Proteins placed by automatic annotation (unreviewed entries).

Sub-pathway: glutaryl-CoA from L-lysine
Step 6 of 6: dihydrolipoyllysine-residue succinyltransferase (EC 2.3.1.61). Genes: sucB (RUA8715_01977, A0A238KEM8)
  N(6)-[(R)-dihydrolipoyl]-L-lysyl-[protein] + succinyl-CoA = N(6)-[(R)-S(8)-succinyldihydrolipoyl]-L-lysyl-[protein] + CoA [RHEA:15213]
